Biotin biosynthesis in Streptomyces aurantiacus JA 4570

Class: Cofactor biosynthesis. Proteins placed by automatic annotation (unreviewed entries).

Sub-pathway: 7,8-diaminononanoate from 8-amino-7-oxononanoate (SAM route)
Step 1 of 1: adenosylmethionine--8-amino-7-oxononanoate transaminase (EC 2.6.1.62). Genes: bioA (STRAU_5214, S3ZF07)
  (8S)-8-amino-7-oxononanoate + S-adenosyl-L-methionine = S-adenosyl-4-methylsulfanyl-2-oxobutanoate + (7R,8S)-7,8-diammoniononanoate [RHEA:16861]

Sub-pathway: biotin from 7,8-diaminononanoate
Step 1 of 2: dethiobiotin synthase (EC 6.3.3.3). Genes: bioD (STRAU_5215, S3ZGF6)
  (7R,8S)-7,8-diammoniononanoate + CO2 + ATP = (4R,5S)-dethiobiotin + ADP + phosphate + 3 H(+) [RHEA:15805]
Step 2 of 2: biotin synthase (EC 2.8.1.6). Genes: bioB (STRAU_5213, S4AJR3)
  (4R,5S)-dethiobiotin + (sulfur carrier)-SH + 2 reduced [2Fe-2S]-[ferredoxin] + 2 S-adenosyl-L-methionine = (sulfur carrier)-H + biotin + 2 5'-deoxyadenosine + 2 L-methionine + 2 oxidized [2Fe-2S]-[ferredoxin] [RHEA:22060]
